MapMan bin: Protein biosynthesis > ribosome biogenesis > small ribosomal subunit (SSU) > SSU processome > pre-40S ribosomal subunit nuclear assembly > UtpB module > assembly factor (UTP12)
Species: Zostera marina
Database: MapMan bin assignment (PLAZA 5.0)
Identifier: 17.1.3.2.1.3.3
Parent bin: Protein biosynthesis > ribosome biogenesis > small ribosomal subunit (SSU) > SSU processome > pre-40S ribosomal subunit nuclear assembly > UtpB module

Genes assigned to this bin (1):
- Zosma05g33080
